A KEGG organism pathway
Organism: Dolichospermum heterosporum (Prokaryotes > Bacteria > Cyanobacteriota > Dolichospermum)
Projected from a reference pathway through KEGG orthologs, so not all of it need apply to this organism.
Only part of this genome's gene assignments is listed here.

Reactions:
Urea => CO2. Urea + H2O <=> CO2 + 2 Ammonia (R00131, EC 3.5.1.5). Catalysed by urease subunit alpha: ureC (NG743_12430); urease subunit gamma: ureA (NG743_12450).
Urea => HCO3-. Urea + 2 H2O <=> HCO3- + 2 Ammonia (R13420, EC 3.5.1.5). Catalysed by urease subunit alpha: ureC; urease subunit gamma: ureA.

Name of this pathway: Atrazine degradation - Dolichospermum heterosporum
KEGG pathway dht00791
Class: Metabolism > Xenobiotics biodegradation and metabolism
